XMP biosynthesis via de novo pathway in Rufibacter radiotolerans

Class: Purine metabolism. Proteins placed by automatic annotation (unreviewed entries).

Sub-pathway: XMP from IMP
Step 1 of 1: IMP dehydrogenase (EC 1.1.1.205). Genes: guaB (TH63_01540, A0A0H4VLI2)
  IMP + NAD(+) + H2O = XMP + NADH + H(+) [RHEA:11708]
